One subsystem of EMBL GEMs Thauera aminoaromatica S2, a genome-scale metabolic model of Thauera aminoaromatica S2: 24 reactions and 29 genes.
The model file names no subsystems; reactions are grouped by the subsystem or pathway that their identifiers have in BiGG, VMH, KEGG or MetaCyc, so a group may be only a fragment of its pathway.

- D-Erythrose 4-phosphate + H2O + Phosphoenolpyruvate -> 2-Dehydro-3-deoxy-D-arabino-heptonate 7-phosphate + Phosphate in the cytosol. 3-deoxy-D-arabino-heptulosonate 7-phosphate synthetase (EC 2.5.1.54), encoded by WP_004302143.1 or WP_004325143.1.
- 2-Dehydro-3-deoxy-D-arabino-heptonate 7-phosphate -> 3-Dehydroquinate + Phosphate in the cytosol. 3-dehydroquinate synthase (EC 4.2.3.4), encoded by WP_004298145.1 or WP_004299492.1.
- 3-Dehydroquinate -> 3-Dehydroshikimate + H2O in the cytosol. 3-dehydroquinate dehydratase, irreversible (EC 4.2.1.10), encoded by WP_004299468.1.
- 3-Dehydroshikimate + H+ + Nicotinamide adenine dinucleotide phosphate - reduced <-> Nicotinamide adenine dinucleotide phosphate + Shikimate in the cytosol. Shikimate dehydrogenase (EC 1.1.1.282), encoded by WP_004321312.1.
- ATP + Shikimate -> ADP + H+ + Shikimate 5-phosphate in the cytosol. Shikimate kinase (EC 2.7.1.71), encoded by WP_004298145.1 or WP_004299493.1.
- Phosphoenolpyruvate + Shikimate 5-phosphate <-> 5-O-(1-Carboxyvinyl)-3-phosphoshikimate + Phosphate in the cytosol. 3-phosphoshikimate 1-carboxyvinyltransferase (EC 2.5.1.19), encoded by WP_004299043.1 or WP_040828306.1.
- 5-O-(1-Carboxyvinyl)-3-phosphoshikimate -> Chorismate + Phosphate in the cytosol. Chorismate synthase (EC 4.2.3.5), encoded by WP_004265816.1.
- Chorismate + L-Glutamine -> Anthranilate + L-Glutamate + H+ + Pyruvate in the cytosol. Anthranilate synthase (EC 4.1.3.27), encoded by WP_004322779.1 and WP_004322780.1.
- Anthranilate + 5-Phospho-alpha-D-ribose 1-diphosphate -> Diphosphate + N-(5-Phospho-D-ribosyl)anthranilate in the cytosol. Anthranilate phosphoribosyltransferase (EC 2.4.2.18), encoded by WP_004322778.1.
- N-(5-Phospho-D-ribosyl)anthranilate -> 1-(2-Carboxyphenylamino)-1-deoxy-D-ribulose 5-phosphate in the cytosol. Phosphoribosylanthranilate isomerase (irreversible) (EC 5.3.1.24), encoded by WP_004323337.1.
- 1-(2-Carboxyphenylamino)-1-deoxy-D-ribulose 5-phosphate + H+ -> C'-(3-Indolyl)-glycerol 3-phosphate + CO2 + H2O in the cytosol. Indole-3-glycerol-phosphate synthase (EC 4.1.1.48), encoded by WP_004322777.1.
- C'-(3-Indolyl)-glycerol 3-phosphate + L-Serine -> Glyceraldehyde 3-phosphate + H2O + L-Tryptophan in the cytosol. Tryptophan synthase (indoleglycerol phosphate) (EC 4.2.1.20), encoded by (WP_004314452.1 and WP_004323341.1) or (WP_004323339.1 and WP_004323341.1).
- H2O + L-Tryptophan <-> Indole + Ammonium + Pyruvate in the cytosol. Tryptophanase (L-tryptophan) (EC 4.1.99.1), encoded by WP_004317762.1.
- Indole + L-Serine -> H2O + L-Tryptophan in the cytosol. Tryptophan synthase (indole) (EC 4.2.1.20), encoded by WP_004323339.1.
- C'-(3-Indolyl)-glycerol 3-phosphate -> Glyceraldehyde 3-phosphate + Indole in the cytosol. Tryptophan synthase (indoleglycerol phosphate) (EC 4.2.1.20), encoded by WP_004323341.1.
- 2-Oxoglutarate + L-Phenylalanine <-> L-Glutamate + Phenylpyruvate in the cytosol. Phenylalanine transaminase (EC 2.6.1.9), encoded by WP_004265647.1 or WP_004299041.1 or WP_004299657.1 or WP_004302128.1 or WP_004316281.1 or WP_004324118.1.
- 2-Oxoglutarate + L-Tyrosine <-> 3-(4-Hydroxyphenyl)pyruvate + L-Glutamate in the cytosol. Tyrosine transaminase (EC 2.6.1.1, 2.6.1.5, 2.6.1.57), encoded by WP_004299041.1 or WP_004299657.1 or WP_004302128.1 or WP_004316281.1.
- 3-(4-Hydroxyphenyl)pyruvate + Coenzyme A + Ferredoxin (oxidized form 4:2) <-> CO2 + H+ + 4 Hydroxyphenylacetyl CoA C29H42N7O18P3S + Ferredoxin (reduced form 4:2) in the cytosol. Indolepyruvate ferredoxin oxidoreductase (hydroxyphenylpyvurate), encoded by WP_004303943.1 and WP_004303945.1.
- Coenzyme A + Phenylpyruvate + Ferredoxin (oxidized form 4:2) <-> CO2 + H+ + Phenylacetyl-CoA + Ferredoxin (reduced form 4:2) in the cytosol. Indolepyruvate ferredoxin oxidoreductase (phenylpyvurate), encoded by WP_004303943.1 and WP_004303945.1.
- Coenzyme A + Indolepyruvate + Ferredoxin (oxidized form 4:2) <-> CO2 + H+ + Ferredoxin (reduced form 4:2) + S-2-(indol-3-yl)acetyl-CoA in the cytosol. Indolepyruvate ferredoxin oxidoreductase, encoded by WP_004303943.1 and WP_004303945.1.
- Chorismate -> Prephenate in the cytosol. Chorismate mutase (EC 5.4.99.5), encoded by WP_004299037.1.
- Nicotinamide adenine dinucleotide + Prephenate -> 3-(4-Hydroxyphenyl)pyruvate + CO2 + Nicotinamide adenine dinucleotide - reduced in the cytosol. Prephenate dehydrogenase (EC 1.3.1.12), encoded by WP_004299043.1.
- H+ + Prephenate -> CO2 + H2O + Phenylpyruvate in the cytosol. Prephenate dehydratase (EC 4.2.1.91), encoded by WP_004299037.1.
- H+ + Indolepyruvate <-> CO2 + Indole 3 acetaldehyde in the cytosol. Indole 3 pyruvate decarboxylase (EC 4.1.1.74), encoded by WP_004302898.1.

Genes: WP_004322778.1, WP_004322779.1, WP_004322780.1, WP_004299037.1, WP_004265816.1, WP_004302143.1, WP_004325143.1, WP_004298145.1, WP_004299492.1, WP_004299468.1, WP_004322777.1, WP_004302898.1, WP_004303943.1, WP_004303945.1, WP_004265647.1, WP_004299041.1, WP_004299657.1, WP_004302128.1, WP_004316281.1, WP_004324118.1, WP_004299043.1, WP_004323337.1, WP_040828306.1, WP_004321312.1, WP_004299493.1, WP_004317762.1, WP_004314452.1, WP_004323341.1, WP_004323339.1

Subsystem: Tyrosine, Tryptophan, and Phenylalanine Metabolism